Thiamine metabolism - Mammaliicoccus lentus
KEGG pathway mlen00730
Organism: Mammaliicoccus lentus (Prokaryotes > Bacteria > Bacilli > Mammaliicoccus)
The steps and any description are KEGG's general ones. This genome's genes are matched to them by orthology.
Class: Metabolism > Metabolism of cofactors and vitamins

Thiamine salvage pathway, HMP/HET => TMP (module M00899, complete in this genome)
1) 5-(2-Hydroxyethyl)-4-methylthiazole => 4-Methyl-5-(2-phosphooxyethyl)thiazole. ATP + 5-(2-Hydroxyethyl)-4-methylthiazole <=> ADP + 4-Methyl-5-(2-phosphooxyethyl)thiazole (R04448, EC 2.7.1.50). Catalysed by hydroxyethylthiazole kinase: thiM (H3V22_05415).
2) New starting compound: 4-Amino-5-hydroxymethyl-2-methylpyrimidine => 4-Amino-2-methyl-5-(phosphooxymethyl)pyrimidine. ATP + 4-Amino-5-hydroxymethyl-2-methylpyrimidine <=> ADP + 4-Amino-2-methyl-5-(phosphooxymethyl)pyrimidine (R03471, EC 2.7.1.49). Catalysed by hydroxymethylpyrimidine/phosphomethylpyrimidine kinase: thiD (H3V22_05420).
3) 4-Amino-2-methyl-5-(phosphooxymethyl)pyrimidine => 4-Amino-5-hydroxymethyl-2-methylpyrimidine diphosphate. ATP + 4-Amino-2-methyl-5-(phosphooxymethyl)pyrimidine <=> ADP + 4-Amino-5-hydroxymethyl-2-methylpyrimidine diphosphate (R04509, EC 2.7.4.7). Catalysed by hydroxymethylpyrimidine/phosphomethylpyrimidine kinase: thiD.
4) 4-Amino-5-hydroxymethyl-2-methylpyrimidine diphosphate + 4-Methyl-5-(2-phosphooxyethyl)thiazole => Thiamin monophosphate. 4-Amino-5-hydroxymethyl-2-methylpyrimidine diphosphate + 4-Methyl-5-(2-phosphooxyethyl)thiazole <=> Diphosphate + Thiamin monophosphate (R03223, EC 2.5.1.3). Catalysed by thiamine-phosphate pyrophosphorylase: H3V22_05410.

Thiamine biosynthesis, prokaryotes, AIR (+ DXP/glycine) => TMP/TPP (module M00895, partly present)
1) Sulfur-carrier protein => Adenylyl-[sulfur-carrier protein]. Sulfur-carrier protein + ATP <=> Adenylyl-[sulfur-carrier protein] + Diphosphate (R07459, EC 2.7.7.73). Catalysed by sulfur carrier protein ThiS adenylyltransferase: H3V22_07375.
2) Adenylyl-[sulfur-carrier protein] => Thiocarboxy-[sulfur-carrier protein]. [Enzyme]-S-sulfanylcysteine + Adenylyl-[sulfur-carrier protein] + Reduced acceptor <=> AMP + Thiocarboxy-[sulfur-carrier protein] + [Enzyme]-cysteine + Acceptor (R07461, EC 2.8.1.4). Catalysed by tRNA uracil 4-sulfurtransferase: thiI (H3V22_03645).
3) New starting compound: Glycine => Iminoglycine. Glycine + Oxygen <=> Iminoglycine + Hydrogen peroxide (R07463, EC 1.4.3.19). Catalysed by glycine oxidase: thiO (H3V22_07360).
4) 1-Deoxy-D-xylulose 5-phosphate + Iminoglycine + Thiocarboxy-[sulfur-carrier protein] => 2-[(2R,5Z)-2-Carboxy-4-methylthiazol-5(2H)-ylidene]ethyl phosphate. 1-Deoxy-D-xylulose 5-phosphate + Iminoglycine + Thiocarboxy-[sulfur-carrier protein] <=> 2-[(2R,5Z)-2-Carboxy-4-methylthiazol-5(2H)-ylidene]ethyl phosphate + Sulfur-carrier protein + 2 H2O (R10247, EC 2.8.1.10). Catalysed by thiazole synthase: H3V22_07370.
5) 2-[(2R,5Z)-2-Carboxy-4-methylthiazol-5(2H)-ylidene]ethyl phosphate <=> 2-(2-Carboxy-4-methylthiazol-5-yl)ethyl phosphate (R09977, EC 5.3.99.10). Catalysed by thiazole tautomerase (transcriptional regulator TenI): H3V22_07355.
6) New starting compound: Aminoimidazole ribotide => 4-Amino-2-methyl-5-(phosphooxymethyl)pyrimidine. Reaction R03472. No gene is listed for this step.
7) 4-Amino-2-methyl-5-(phosphooxymethyl)pyrimidine => 4-Amino-5-hydroxymethyl-2-methylpyrimidine diphosphate. Reaction R04509 (thiD), as in step 3 of module M00899.
8) 4-Amino-5-hydroxymethyl-2-methylpyrimidine diphosphate + 2-(2-Carboxy-4-methylthiazol-5-yl)ethyl phosphate => Thiamin monophosphate. 4-Amino-5-hydroxymethyl-2-methylpyrimidine diphosphate + 2-(2-Carboxy-4-methylthiazol-5-yl)ethyl phosphate <=> Thiamin monophosphate + Diphosphate + CO2 (R10712, EC 2.5.1.3). Catalysed by thiamine-phosphate pyrophosphorylase: H3V22_05410.
9) Thiamin monophosphate => Thiamin diphosphate. Reaction R00617. No gene is listed for this step.

Further reactions
Thiamin monophosphate => Thiamine. Thiamin monophosphate + H2O <=> Thiamine + Orthophosphate (R02135, EC 3.1.3.100). Catalysed by ribosome biogenesis GTPase / thiamine phosphate phosphatase: rsgA (H3V22_00515).
Thiamine => Thiamin diphosphate. ATP + Thiamine <=> AMP + Thiamin diphosphate (R00619, EC 2.7.6.2). Catalysed by thiamine pyrophosphokinase: H3V22_00525.
Thiamin diphosphate => Thiamin monophosphate. Thiamin diphosphate + H2O <=> Thiamin monophosphate + Orthophosphate (R00615, EC 3.6.1.-). Catalysed by ribosome biogenesis GTPase / thiamine phosphate phosphatase: rsgA.
Thiamin diphosphate => Thiamin triphosphate. Thiamin diphosphate + ADP <=> Thiamin triphosphate + AMP (R11319, EC 2.7.4.3). Catalysed by adenylate kinase: H3V22_05945.
Thiamine => 4-Amino-5-hydroxymethyl-2-methylpyrimidine + 5-(2-Hydroxyethyl)-4-methylthiazole. Thiamine + H2O <=> 4-Amino-5-hydroxymethyl-2-methylpyrimidine + 5-(2-Hydroxyethyl)-4-methylthiazole + H+ (R02133, EC 3.5.99.2). Catalysed by thiaminase (transcriptional activator TenA): tenA (H3V22_05425), tenA (H3V22_07575).
N-Formyl-4-amino-5-aminomethyl-2-methylpyrimidine => 4-Amino-5-aminomethyl-2-methylpyrimidine. N-Formyl-4-amino-5-aminomethyl-2-methylpyrimidine + H2O <=> 4-Amino-5-aminomethyl-2-methylpyrimidine + Formate (R11313, EC 3.5.1.-). Catalysed by formylaminopyrimidine deformylase: H3V22_07570.
4-Amino-5-aminomethyl-2-methylpyrimidine => 4-Amino-5-hydroxymethyl-2-methylpyrimidine. 4-Amino-5-aminomethyl-2-methylpyrimidine + H2O <=> 4-Amino-5-hydroxymethyl-2-methylpyrimidine + Ammonia (R09993, EC 3.5.99.2). Catalysed by thiaminase (transcriptional activator TenA): tenA.
D-Glyceraldehyde 3-phosphate + Pyruvate => 1-Deoxy-D-xylulose 5-phosphate. Pyruvate + D-Glyceraldehyde 3-phosphate <=> 1-Deoxy-D-xylulose 5-phosphate + CO2 (R05636, EC 2.2.1.7). Catalysed by 1-deoxy-D-xylulose-5-phosphate synthase: H3V22_02590.
[Enzyme]-cysteine + L-Cysteine => [Enzyme]-S-sulfanylcysteine. [Enzyme]-cysteine + L-Cysteine <=> [Enzyme]-S-sulfanylcysteine + L-Alanine (R07460, EC 2.8.1.7). Catalysed by cysteine desulfurase: H3V22_03165, H3V22_03650, H3V22_08400.

Compounds on the reference map, across all species
NAD+; Pyridoxal phosphate; Pyruvate; Glycine; Thiamin diphosphate; L-Tyrosine; L-Cysteine; D-Glyceraldehyde 3-phosphate; Thiamine; Thiamin monophosphate; 4-Amino-5-hydroxymethyl-2-methylpyrimidine; Thiamine acetic acid; Thiamin triphosphate; Aminoimidazole ribotide; 5-(2-Hydroxyethyl)-4-methylthiazole; 4-Methyl-5-(2-phosphooxyethyl)thiazole; 4-Amino-2-methyl-5-(phosphooxymethyl)pyrimidine; 4-Amino-5-hydroxymethyl-2-methylpyrimidine diphosphate; Thiamine aldehyde; 1-Deoxy-D-xylulose 5-phosphate; Iminoglycine; Sulfur-carrier protein; [Enzyme]-cysteine; [Enzyme]-S-sulfanylcysteine; Adenylyl-[sulfur-carrier protein]; Thiocarboxy-[sulfur-carrier protein]; N-Formyl-4-amino-5-aminomethyl-2-methylpyrimidine; 2-[(2R,5Z)-2-Carboxy-4-methylthiazol-5(2H)-ylidene]ethyl phosphate; 2-(2-Carboxy-4-methylthiazol-5-yl)ethyl phosphate; 4-Amino-5-aminomethyl-2-methylpyrimidine; ADP-5-ethyl-4-methylthiazole-2-carboxylate

Modules complete in this genome
Thiamine salvage pathway, HMP/HET => TMP (M00899)

Related pathways
Glycolysis / Gluconeogenesis; Purine metabolism; Glycine, serine and threonine metabolism; Cysteine and methionine metabolism; Phenylalanine, tyrosine and tryptophan biosynthesis; Vitamin B6 metabolism
